# Styrene degradation - Aerococcus urinaeequi
KEGG pathway aui00643
Organism: Aerococcus urinaeequi (Prokaryotes > Bacteria > Bacilli > Aerococcus)
Genes are placed on KEGG's reference pathway by orthology. The organism may not use every step.
Class: Metabolism > Xenobiotics biodegradation and metabolism

Reactions
  Acrylamide => Acrylic acid. Acrylic acid + Ammonia <=> Acrylamide + H2O (R05551, EC 3.5.1.4). Catalysed by amidase: APT62_01075.
  3-Vinylcatechol => 2-Hydroxy-6-oxoocta-2,4,7-trienoate. 3-Vinylcatechol + Oxygen <=> 2-Hydroxy-6-oxoocta-2,4,7-trienoate (R05404, EC 1.13.11.2). Catalysed by catechol 2,3-dioxygenase: APT62_00340.
  2-Phenylacetamide => Phenylacetic acid. 2-Phenylacetamide + H2O <=> Phenylacetic acid + Ammonia (R02540, EC 3.5.1.4). Catalysed by amidase: APT62_01075.
